Two-component system - Rhodospirillum rubrum ATCC 11170
KEGG pathway rru02020
Organism: Rhodospirillum rubrum ATCC 11170 (Prokaryotes > Bacteria > Alphaproteobacteria > Rhodospirillum)
Derived from the reference map by orthology, which does not show that the pathway is active here.
Class: Environmental Information Processing > Signal transduction

Two-component signal transduction systems enable bacteria to sense, respond, and adapt to changes in their environment or in their intracellular state. Each two-component system consists of a sensor protein-histidine kinase (HK) and a response regulator (RR). In the prototypical two-component pathway, the sensor HK phosphorylates its own conserved His residue in response to a signal(s) in the environment. Subsequently, the phosphoryl group of HK is transferred onto a specific Asp residue on the RR. The activated RR can then effect changes in cellular physiology, often by regulating gene expression. Two-component pathways thus often enable cells to sense and respond to stimuli by inducing changes in transcription.

## Interactions and regulation (reference wiring, genes placed by orthology)
Orthophosphate is linked to Rru_A3543 [phoR] (relation type not given).
Rru_A3543 [phoR] activates Rru_A0603 [phoB] by phosphorylation.
Rru_A0603 [phoB] induces expression of Rru_A1289 [ALP].
Potassium cation is linked to Rru_A2226 [envZ] (relation type not given).
Rru_A2226 [envZ] activates Rru_A2225 [ompR] by phosphorylation.
Potassium cation activates Rru_A1158 [kdpD].
Rru_A1158 [kdpD] activates Rru_A1159 [kdpE] by phosphorylation.
Rru_A1159 [kdpE] induces expression of Rru_A1155 [kdpA], Rru_A1156 [kdpB] and Rru_A1157 [kdpC].
Rru_A1282 [torR] induces expression of Rru_A1283 [torC] and Rru_A1284 [torD].
Rru_A3539 [glnD] activates Rru_A2085 [glnB].
Rru_A2085 [glnB] activates Rru_A1677 [glnL].
Rru_A1677 [glnL] activates Rru_A1678 [glnG] by phosphorylation.
Rru_A1678 [glnG] induces expression of Rru_A1252 [glnA] group (Rru_A1252 [glnA], Rru_A1253 [glnA], Rru_A2079 [glnA], Rru_A2086 [glnA]).
Acetoacetate is linked to Rru_A1384 [atoS] (relation type not given).
Rru_A1384 [atoS] activates Rru_A1385 [atoC] by phosphorylation.
Rru_A1385 [atoC] induces expression of Rru_A1383 [atoD]/Rru_A1472 [atoD], Rru_A1382 [atoA]/Rru_A1471 [atoA], Rru_A1381 [atoE] and Rru_A0274 [ACAT] group (Rru_A0274 [ACAT], Rru_A1380 [ACAT], Rru_A1469 [ACAT], Rru_A1946 [ACAT], Rru_A3387 [ACAT]).
Nitrogen is linked to Rru_A1677 [glnL] and Rru_A1679 [ntrY] (relation type not given).
Rru_A1679 [ntrY] activates Rru_A1680 [ntrX] by phosphorylation.
Rru_A1680 [ntrX] induces expression of Rru_A0993 [nifA]/Rru_A1388 [nifA].
Succinate/(S)-Malate/L-Aspartate is linked to Rru_A1436 [dctB] (relation type not given).
Rru_A1436 [dctB] activates Rru_A1435 [dctD] by phosphorylation.
Rru_A1435 [dctD] induces expression of Rru_A1437 [dctA].
Rru_A1170 [hupR] induces expression of Rru_A1161 [hyaA], Rru_A1162 [hyaB] and Rru_A1163 [hyaC].
Rru_A3423 [chvG] activates Rru_A3422 [chvI] by phosphorylation.
The complex of Rru_A0521 [cheA]/Rru_A1399 [cheA]/Rru_A2327 [cheA] + Rru_A0120 [mcp] group (Rru_A0120 [mcp], Rru_A0158 [mcp], Rru_A0568 [mcp], Rru_A0632 [mcp], Rru_A0718 [mcp], Rru_A0755 [mcp], Rru_A1053 [mcp], Rru_A1109 [mcp], Rru_A1160 [mcp], Rru_A1197 [mcp], Rru_A1293 [mcp], Rru_A1401 [mcp], Rru_A1403 [mcp], Rru_A1404 [mcp], Rru_A1408 [mcp], Rru_A1554 [mcp], Rru_A1712 [mcp], Rru_A2023 [mcp], Rru_A2076 [mcp], Rru_A2142 [mcp], Rru_A2146 [mcp], Rru_A2321 [mcp], Rru_A2366 [mcp], Rru_A2460 [mcp], Rru_A2484 [mcp], Rru_A2546 [mcp], Rru_A2554 [mcp], Rru_A2774 [mcp], Rru_A3241 [mcp], Rru_A3465 [mcp], Rru_A3513 [mcp], Rru_A3563 [mcp], Rru_A3665 [mcp]) + Rru_A1400 [cheW] group (Rru_A1400 [cheW], Rru_A1402 [cheW], Rru_A2322 [cheW], Rru_A2562 [cheW]) activates Rru_A0522 [cheY] group (Rru_A0522 [cheY], Rru_A1398 [cheY], Rru_A2326 [cheY], Rru_A2330 [cheY], Rru_A2837 [cheY]) and Rru_A0523 [cheB] group (Rru_A0523 [cheB], Rru_A1406 [cheB], Rru_A2323 [cheB], Rru_A1500 [cheBR]) by phosphorylation.
Rru_A0523 [cheB] group inhibits Rru_A0120 [mcp] group by demethylation.
Rru_A0524 [cheR] group (Rru_A0524 [cheR], Rru_A1405 [cheR], Rru_A2325 [cheR], Rru_A1500 [cheBR]) activates Rru_A0120 [mcp] group by methylation.
Rru_A3206 [divK] indirectly inhibits Rru_A2820 [cckA].
Rru_A2820 [cckA] activates Rru_A0520 [chpT] by phosphorylation.
Rru_A0520 [chpT] activates Rru_A0525 [ctrA] by phosphorylation.
Pyruvate activates Rru_A0377 [btsS].
Rru_A0377 [btsS] activates Rru_A0376 [btsR] by phosphorylation.

## Genes
Rru_A3543: Periplasmic Sensor Signal Transduction Histidine Kinase [K07636; EC 2.7.13.3]
Rru_A0603: two component transcriptional regulator, winged helix family [K07657]
Rru_A1289: Alkaline phosphatase [K01077; EC 3.1.3.1]
Rru_A0598: phosphate ABC transporter, periplasmic binding protein [K02040]
Rru_A2035: phosphate binding protein, putative [K02040]
Rru_A2226: Periplasmic Sensor Signal Transduction Histidine Kinase [K07638; EC 2.7.13.3]
Rru_A2225: two component transcriptional regulator, winged helix family [K07659]
Rru_A2201: Peptidase S1C, Do [K04771; EC 3.4.21.107]
Rru_A2534: Flagellin-like [K02406]
Rru_A2858: Flagellin-like [K02406]
Rru_A3292: hypothetical protein [K02406]
Rru_A0541: MotA/TolQ/ExbB proton channel [K02556]
Rru_A1806: MotA/TolQ/ExbB proton channel [K02556]
Rru_A1842: motA, chemotaxis (motility protein A [K02556]
Rru_A1158: osmosensitive K+ channel signal transduction histidine kinase [K07646; EC 2.7.13.3]
Rru_A1159: two component transcriptional regulator, winged helix family [K07667]
Rru_A1155: Potassium-transporting ATPase [K01546]
Rru_A1156: Potassium-translocating P-type ATPase B subunit [K01547; EC 7.2.2.6]
Rru_A1157: Potassium-transporting ATPase [K01548]
Rru_A1282: two component transcriptional regulator, winged helix family [K07772]
Rru_A1283: Membrane-bound tetrahaem cytochrome TorC/YecK [K03532]
Rru_A1284: Cytoplasmic chaperone TorD [K03533]
Rru_A0001: chromosomal replication initiator protein, DnaA [K02313]
Rru_A2880: conserved hypothetical protein [K14205; EC 2.3.2.3]
Rru_A3423: Periplasmic Sensor Signal Transduction Histidine Kinase [K14980; EC 2.7.13.3]
Rru_A3422: two component transcriptional regulator, winged helix family [K14981]
Rru_A3762: Peptidase M15D, vanX D-ala-D-ala dipeptidase [K08641; EC 3.4.13.22]
Rru_A1200: Citrate lyase [K01644; EC 4.1.3.34]
Rru_A0377: Signal Transduction Histidine Kinase (STHK), LytS [K27882; EC 2.7.13.3]
Rru_A0376: transcriptional regulator, LytR/AlgR family [K27883]
Rru_A3539: GlnB (protein PII) uridylyltransferase, GlnD [K00990; EC 2.7.7.59]
Rru_A2085: Nitrogen regulatory protein P-II (GlnB, GlnK) [K04751]
Rru_A1677: signal transduction histidine kinase, nitrogen specific, NtrB [K07708; EC 2.7.13.3]
Rru_A1678: nitrogen metabolism transcriptional regulator, NtrC, Fis family [K07712]
Rru_A1252: L-glutamine synthetase [K01915; EC 6.3.1.2]
Rru_A1253: Glutamine synthetase, catalytic region [K01915; EC 6.3.1.2]
Rru_A2079: L-glutamine synthetase [K01915; EC 6.3.1.2]
Rru_A2086: L-glutamine synthetase [K01915; EC 6.3.1.2]
Rru_A1679: multi-sensor signal transduction histidine kinase [K13598; EC 2.7.13.3]
Rru_A1680: two component, sigma54 specific, transcriptional regulator, Fis family [K13599]
Rru_A0993: transcriptional regulator, NifA, Fis family [K02584]
Rru_A1388: transcriptional regulator, NifA subfamily, Fis family [K02584]
Rru_A1384: multi-sensor signal transduction histidine kinase [K07710; EC 2.7.13.3]
Rru_A1385: two component, sigma54 specific, transcriptional regulator, Fis family [K07714]
Rru_A1383: Acetate CoA-transferase [K01034; EC 2.8.3.8, 2.8.3.9]
Rru_A1472: butyryl-CoA:acetoacetate CoA-transferase alpha subunit [K01034; EC 2.8.3.8, 2.8.3.9]
Rru_A1382: butyryl-CoA:acetate CoA transferase [K01035; EC 2.8.3.8, 2.8.3.9]
Rru_A1471: butyryl-CoA:acetate CoA transferase [K01035; EC 2.8.3.8, 2.8.3.9]
Rru_A1381: Short chain fatty acid transporter [K02106]
Rru_A0274: acetyl-CoA acetyltransferase [K00626; EC 2.3.1.9]
Rru_A1380: acetyl-CoA acetyltransferase [K00626; EC 2.3.1.9]
Rru_A1469: acetyl-CoA acetyltransferase [K00626; EC 2.3.1.9]
Rru_A1946: Acetyl-CoA C-acetyltransferase [K00626; EC 2.3.1.9]
Rru_A3387: Acetyl-CoA C-acetyltransferase [K00626; EC 2.3.1.9]
Rru_A1436: histidine kinase [K10125; EC 2.7.13.3]
Rru_A1435: two component, sigma54 specific, transcriptional regulator, Fis family [K10126]
Rru_A1437: Sodium:dicarboxylate symporter [K11103]
Rru_A0010: Sigma-54 (RpoN) [K03092]
Rru_A1170: two component, sigma54 specific, transcriptional regulator, Fis family [K19641]
Rru_A1161: Ni-Fe hydrogenase, small subunit [K06282; EC 1.12.99.6]
Rru_A1162: Nickel-dependent hydrogenase, large subunit [K06281; EC 1.12.99.6]
Rru_A1163: Nickel-dependent hydrogenase b-type cytochrome subunit [K03620]
Rru_A0524: MCP methyltransferase, CheR-type [K00575; EC 2.1.1.80]
Rru_A1405: MCP methyltransferase, CheR-type [K00575; EC 2.1.1.80]
Rru_A2325: MCP methyltransferase, CheR-type [K00575; EC 2.1.1.80]
Rru_A1500: Signal Transduction Histidine Kinase (STHK) with CheB and CheR activity [K13924; EC 2.1.1.80, 3.1.1.61]
Rru_A0120: chemotaxis sensory transducer [K03406]
Rru_A0158: methyl-accepting chemotaxis sensory transducer [K03406]
Rru_A0568: chemotaxis sensory transducer [K03406]
Rru_A0632: chemotaxis sensory transducer [K03406]
Rru_A0718: chemotaxis sensory transducer [K03406]
Rru_A0755: chemotaxis sensory transducer [K03406]
Rru_A1053: chemotaxis sensory transducer [K03406]
Rru_A1109: chemotaxis sensory transducer [K03406]
Rru_A1160: chemotaxis sensory transducer [K03406]
Rru_A1197: chemotaxis sensory transducer [K03406]
Rru_A1293: methyl-accepting chemotaxis sensory transducer [K03406]
Rru_A1401: chemotaxis sensory transducer [K03406]
Rru_A1403: methyl-accepting chemotaxis sensory transducer [K03406]
Rru_A1404: chemotaxis sensory transducer [K03406]
Rru_A1408: chemotaxis sensory transducer [K03406]
Rru_A1554: methyl-accepting chemotaxis sensory transducer [K03406]
Rru_A1712: methyl-accepting chemotaxis sensory transducer with Pas/Pac sensor [K03406]
Rru_A2023: methyl-accepting chemotaxis sensory transducer [K03406]
Rru_A2076: chemotaxis sensory transducer [K03406]
Rru_A2142: chemotaxis sensory transducer [K03406]
Rru_A2146: methyl-accepting chemotaxis sensory transducer [K03406]
Rru_A2321: methyl-accepting chemotaxis sensory transducer [K03406]
Rru_A2366: methyl-accepting chemotaxis sensory transducer [K03406]
Rru_A2460: chemotaxis sensory transducer [K03406]
Rru_A2484: chemotaxis sensory transducer [K03406]
Rru_A2546: chemotaxis sensory transducer [K03406]
Rru_A2554: methyl-accepting chemotaxis sensory transducer [K03406]
Rru_A2774: chemotaxis sensory transducer [K03406]
Rru_A3241: chemotaxis sensory transducer [K03406]
Rru_A3465: methyl-accepting chemotaxis sensory transducer [K03406]
Rru_A3513: chemotaxis sensory transducer [K03406]
Rru_A3563: chemotaxis sensory transducer [K03406]
Rru_A3665: chemotaxis sensory transducer [K03406]
Rru_A1400: CheW protein [K03408]
Rru_A1402: CheW protein [K03408]
Rru_A2322: CheW protein [K03408]
Rru_A2562: CheW protein [K03408]
Rru_A0521: CheA Signal Transduction Histidine Kinases (STHK) [K03407; EC 2.7.13.3]
Rru_A1399: CheA Signal Transduction Histidine Kinases (STHK) [K03407; EC 2.7.13.3]
Rru_A2327: CheA Signal Transduction Histidine Kinases (STHK) [K03407; EC 2.7.13.3]
Rru_A0522: Response regulator receiver domain protein (CheY) [K03413]
Rru_A1398: Response regulator receiver domain protein (CheY) [K03413]
Rru_A2326: Response regulator receiver domain protein (CheY) [K03413]
Rru_A2330: Response regulator receiver domain protein (CheY) [K03413]
Rru_A2837: Response regulator receiver domain protein (CheY) [K03413]
Rru_A0523: Two component CheB methylesterase [K03412; EC 3.1.1.61, 3.5.1.44]
Rru_A1406: Two component CheB methylesterase [K03412; EC 3.1.1.61, 3.5.1.44]
Rru_A2323: Two component CheB methylesterase [K03412; EC 3.1.1.61, 3.5.1.44]
Rru_A3206: response regulator receiver protein [K11443]
Rru_A2820: multi-sensor hybrid histidine kinase / cell cycle control histidine kinase CckA [K13587; EC 2.7.13.3]
Rru_A0520: conserved hypothetical protein [K13588]
Rru_A0525: two component transcriptional regulator, winged helix family / cell cycle transcriptional regulator CtrA [K13584]
Rru_A2101: two component, sigma54 specific, transcriptional regulator, Fis family [K10912]
Rru_A1839: TRAP-type C4-dicarboxylate transport system periplasmic component-like [K11688]
Rru_A1846: Twin-arginine translocation pathway signal [K11688]
Rru_A2239: TRAP dicarboxylate transporter-DctP subunit [K11688]
Rru_A3678: TRAP dicarboxylate transporter-DctP subunit [K11688]
Rru_A2238: Tripartite ATP-independent periplasmic transporter, DctQ component [K11689]
Rru_A3677: Tripartite ATP-independent periplasmic transporter, DctQ component [K11689]
Rru_A2237: TRAP dicarboxylate transporter, DctM subunit [K11690]
Rru_A3676: TRAP dicarboxylate transporter, DctM subunit [K11690]
Rru_A0540: two component, sigma54 specific, transcriptional regulator, Fis family [K10943]
Rru_A2090: ABC transporter component [K10004; EC 7.4.2.1]
Rru_A2089: Amino acid ABC transporter, permease protein, 3-TM region, His/Glu/Gln/Arg/opine [K10002]
Rru_A2088: Amino acid ABC transporter, permease protein, 3-TM region, His/Glu/Gln/Arg/opine [K10003]
Rru_A2087: extracellular solute-binding protein, family 3 [K10001]
Rru_A2974: Photosynthetic reaction centre M subunit [K08929]
Rru_A2975: Photosynthetic reaction centre protein L subunit [K08928]
Rru_A2976: Antenna complex, alpha/beta subunit [K08926]
Rru_A2977: Antenna complex, alpha/beta subunit [K08927]
Rru_A0617: Photosynthetic reaction center, H-chain [K13991]
Rru_A0364: ubiquinol-cytochrome c reductase, iron-sulfur subunit [K00411; EC 7.1.1.8]
Rru_A1192: Ubiquinol-cytochrome c reductase, iron-sulfur subunit [K00411; EC 7.1.1.8]
Rru_A0363: Cytochrome b/b6-like [K00412]
Rru_A0362: Cytochrome c1 [K00413]
Rru_A1020: Cytochrome c, class I [K08738]
Rru_A3332: Cytochrome c oxidase cbb3-type, subunit I [K00404; EC 7.1.1.9]
Rru_A3331: Cytochrome C oxidase, mono-heme subunit/FixO [K00405]
Rru_A3330: Cytochrome c oxidase cbb3-type, subunit III [K00406]
Rru_A0560: Cytochrome bd ubiquinol oxidase, subunit I [K00425; EC 7.1.1.7]
Rru_A0561: Cytochrome bd ubiquinol oxidase, subunit II [K00426; EC 7.1.1.7]
Rru_A1798: Type I secretion outer membrane protein, TolC [K12340]
Rru_A1487: Polysaccharide export protein [K01991]
Rru_A3117: Polysaccharide export protein [K01991]
Rru_A3646: protein tyrosine phosphatase [K25307; EC 3.1.3.48]
Rru_A1493: UDP-N-Acetylglucosamine 2-epimerase [K01791; EC 5.1.3.14]
Rru_A2740: UDP-N-acetylglucosamine 2-epimerase [K01791; EC 5.1.3.14]
Rru_A0884: Putative FecR [K07165]
Rru_A1439: Putative FecR [K07165]
Rru_A2373: Putative FecR [K07165]
Rru_A3493: Hpt domain protein [K20976]
